Organism: Saccharopolyspora gloriosae. Proteins placed by automatic annotation (unreviewed entries).

Member: enoyl-[acyl-carrier-protein] reductase (NADH) (EC 1.3.1.9). Genes: BJ969_002782 (A0A840NDM5)
  a 2,3-saturated acyl-[ACP] + NAD(+) = a (2E)-enoyl-[ACP] + NADH + H(+) [RHEA:10240]

Pathway: mycolic acid biosynthesis (lipid metabolism) in Saccharopolyspora gloriosae.
